A KEGG organism pathway
Organism: Streptomyces argyrophylli (Prokaryotes > Bacteria > Actinomycetota > Streptomyces)
Genes are placed on KEGG's reference pathway by orthology. The organism may not use every step.

[Reaction sequence 1]
1) Propanoyl-CoA => (S)-Methylmalonyl-CoA. ATP + Propanoyl-CoA + HCO3- <=> ADP + Orthophosphate + (S)-Methylmalonyl-CoA (R01859, EC 6.4.1.3). Catalysed by acetyl-CoA/propionyl-CoA/long-chain acyl-CoA carboxylase, biotin carboxylase, biotin carboxyl carrier protein: HKX69_12860; propionyl-CoA/long-chain acyl-CoA carboxylase carboxyl transferase subunit: HKX69_12840; acyl-CoA carboxylase epsilon subunit: HKX69_12845.
2) (S)-Methylmalonyl-CoA <=> (R)-Methylmalonyl-CoA. (R)-Methylmalonyl-CoA <=> (S)-Methylmalonyl-CoA (R02765, EC 5.1.99.1). Catalysed by methylmalonyl-CoA/ethylmalonyl-CoA epimerase: HKX69_08155, mce (HKX69_10775).
3) (R)-Methylmalonyl-CoA <=> Succinyl-CoA (R00833, EC 5.4.99.2). Catalysed by methylmalonyl-CoA mutase: HKX69_07990, scpA (HKX69_07995); methylmalonyl-CoA mutase, N-terminal domain: HKX69_13100, HKX69_17105.

[Reaction sequence 2 (genes listed for only part of it)]
1) L-Leucine <=> 4-Methyl-2-oxopentanoate. L-Leucine + 2-Oxoglutarate <=> 4-Methyl-2-oxopentanoate + L-Glutamate (R01090, EC 2.6.1.42). Catalysed by branched-chain amino acid aminotransferase: HKX69_10060, HKX69_28535.
2) 4-Methyl-2-oxopentanoate + Enzyme N6-(lipoyl)lysine => [Dihydrolipoyllysine-residue (2-methylpropanoyl)transferase] S-(3-methylbutanoyl)dihydrolipoyllysine. 4-Methyl-2-oxopentanoate + Thiamin diphosphate <=> 3-Methyl-1-hydroxybutyl-ThPP + CO2 (R07601, EC 1.2.4.4). Catalysed by 2-oxoisovalerate dehydrogenase E1 component subunit alpha: pdhA (HKX69_16940), pdhA (HKX69_17000); 2-oxoisovalerate dehydrogenase E1 component subunit beta: HKX69_16935, HKX69_16995. Then: 3-Methyl-1-hydroxybutyl-ThPP + Enzyme N6-(lipoyl)lysine <=> [Dihydrolipoyllysine-residue (2-methylpropanoyl)transferase] S-(3-methylbutanoyl)dihydrolipoyllysine + Thiamin diphosphate (R07602, EC 1.2.4.4). Catalysed by 2-oxoisovalerate dehydrogenase E1 component subunit alpha: pdhA; 2-oxoisovalerate dehydrogenase E1 component subunit beta: HKX69_16935, HKX69_16995.
3) [Dihydrolipoyllysine-residue (2-methylpropanoyl)transferase] S-(3-methylbutanoyl)dihydrolipoyllysine => 3-Methylbutanoyl-CoA + Enzyme N6-(dihydrolipoyl)lysine. 3-Methylbutanoyl-CoA + Enzyme N6-(dihydrolipoyl)lysine <=> CoA + [Dihydrolipoyllysine-residue (2-methylpropanoyl)transferase] S-(3-methylbutanoyl)dihydrolipoyllysine (R04097, EC 2.3.1.168). Catalysed by 2-oxoisovalerate dehydrogenase E2 component (dihydrolipoyl transacylase): HKX69_16930, HKX69_16990.
4) Enzyme N6-(dihydrolipoyl)lysine => Enzyme N6-(lipoyl)lysine. Enzyme N6-(dihydrolipoyl)lysine + NAD+ <=> Enzyme N6-(lipoyl)lysine + NADH + H+ (R07618, EC 1.8.1.4). Catalysed by dihydrolipoyl dehydrogenase: lpdA (HKX69_07305), lpdA (HKX69_25045).
5) From the product of step 3: 3-Methylbutanoyl-CoA => 3-Methylcrotonyl-CoA. 3-Methylbutanoyl-CoA + FAD <=> 3-Methylcrotonyl-CoA + FADH2 (R04095, EC 1.3.8.7). Catalysed by acyl-CoA dehydrogenase: HKX69_27700.
6) 3-Methylcrotonyl-CoA => 3-Methylglutaconyl-CoA. ATP + 3-Methylcrotonyl-CoA + HCO3- <=> ADP + Orthophosphate + 3-Methylglutaconyl-CoA (R04138, EC 6.4.1.4). Catalysed by 3-methylcrotonyl-CoA carboxylase alpha subunit: HKX69_21880; 3-methylcrotonyl-CoA carboxylase beta subunit: HKX69_21885.
7) 3-Methylglutaconyl-CoA <=> (S)-3-Hydroxy-3-methylglutaryl-CoA. Reaction R02085. No gene is listed for this step.
8) (S)-3-Hydroxy-3-methylglutaryl-CoA => Acetoacetate. (S)-3-Hydroxy-3-methylglutaryl-CoA <=> Acetyl-CoA + Acetoacetate (R01360, EC 4.1.3.4). Catalysed by hydroxymethylglutaryl-CoA lyase: HKX69_21875.

[Further reactions]
* 3-Methyl-2-oxobutanoic acid + Thiamin diphosphate => 2-Methyl-1-hydroxypropyl-ThPP. 3-Methyl-2-oxobutanoic acid + Thiamin diphosphate <=> 2-Methyl-1-hydroxypropyl-ThPP + CO2 (R07599, EC 1.2.4.4). Catalysed by 2-oxoisovalerate dehydrogenase E1 component subunit alpha: pdhA; 2-oxoisovalerate dehydrogenase E1 component subunit beta: HKX69_16935, HKX69_16995.
* 2-Methyl-1-hydroxypropyl-ThPP + Enzyme N6-(lipoyl)lysine <=> [Dihydrolipoyllysine-residue (2-methylpropanoyl)transferase] S-(2-methylpropanoyl)dihydrolipoyllysine + Thiamin diphosphate (R07600, EC 1.2.4.4). Catalysed by 2-oxoisovalerate dehydrogenase E1 component subunit alpha: pdhA; 2-oxoisovalerate dehydrogenase E1 component subunit beta: HKX69_16935, HKX69_16995.
* (S)-3-Methyl-2-oxopentanoic acid + Thiamin diphosphate => 2-Methyl-1-hydroxybutyl-ThPP. (S)-3-Methyl-2-oxopentanoic acid + Thiamin diphosphate <=> 2-Methyl-1-hydroxybutyl-ThPP + CO2 (R07603, EC 1.2.4.4). Catalysed by 2-oxoisovalerate dehydrogenase E1 component subunit alpha: pdhA; 2-oxoisovalerate dehydrogenase E1 component subunit beta: HKX69_16935, HKX69_16995.
* Enzyme N6-(lipoyl)lysine + 2-Methyl-1-hydroxybutyl-ThPP => [Dihydrolipoyllysine-residue (2-methylpropanoyl)transferase] S-(2-methylbutanoyl)dihydrolipoyllysine + Thiamin diphosphate. 2-Methyl-1-hydroxybutyl-ThPP + Enzyme N6-(lipoyl)lysine <=> [Dihydrolipoyllysine-residue (2-methylpropanoyl)transferase] S-(2-methylbutanoyl)dihydrolipoyllysine + Thiamin diphosphate (R07604, EC 1.2.4.4). Catalysed by 2-oxoisovalerate dehydrogenase E1 component subunit alpha: pdhA; 2-oxoisovalerate dehydrogenase E1 component subunit beta: HKX69_16935, HKX69_16995.
* [Dihydrolipoyllysine-residue (2-methylpropanoyl)transferase] S-(2-methylbutanoyl)dihydrolipoyllysine => (S)-2-Methylbutanoyl-CoA + Enzyme N6-(dihydrolipoyl)lysine. (S)-2-Methylbutanoyl-CoA + Enzyme N6-(dihydrolipoyl)lysine <=> CoA + [Dihydrolipoyllysine-residue (2-methylpropanoyl)transferase] S-(2-methylbutanoyl)dihydrolipoyllysine (R03174, EC 2.3.1.168). Catalysed by 2-oxoisovalerate dehydrogenase E2 component (dihydrolipoyl transacylase): HKX69_16930, HKX69_16990.
* (S)-2-Methylbutanoyl-CoA => 2-Methylbut-2-enoyl-CoA. (S)-2-Methylbutanoyl-CoA + Acceptor <=> 2-Methylbut-2-enoyl-CoA + Reduced acceptor (R03172, EC 1.3.8.5, 1.3.8.7). Catalysed by acyl-CoA dehydrogenase: HKX69_27700; short-chain 2-methylacyl-CoA dehydrogenase: HKX69_21870.
* 2-Methylbut-2-enoyl-CoA => (2S,3S)-3-Hydroxy-2-methylbutanoyl-CoA. (2S,3S)-3-Hydroxy-2-methylbutanoyl-CoA <=> 2-Methylbut-2-enoyl-CoA + H2O (R04204, EC 4.2.1.17). Catalysed by enoyl-CoA hydratase: HKX69_10420; 3-hydroxyacyl-CoA dehydrogenase / enoyl-CoA hydratase / 3-hydroxybutyryl-CoA epimerase: HKX69_04650.
* (2S,3S)-3-Hydroxy-2-methylbutanoyl-CoA <=> 2-Methylacetoacetyl-CoA. (2S,3S)-3-Hydroxy-2-methylbutanoyl-CoA + NAD+ <=> 2-Methylacetoacetyl-CoA + NADH + H+ (R04203, EC 1.1.1.35). Catalysed by 3-hydroxyacyl-CoA dehydrogenase / enoyl-CoA hydratase / 3-hydroxybutyryl-CoA epimerase: HKX69_04650.
* 2-Methylacetoacetyl-CoA => Propanoyl-CoA + Acetyl-CoA. Propanoyl-CoA + Acetyl-CoA <=> CoA + 2-Methylacetoacetyl-CoA (R00927, EC 2.3.1.16). Catalysed by acetyl-CoA acyltransferase: HKX69_07615, HKX69_29600.
* Acetyl-CoA <=> Acetoacetyl-CoA. 2 Acetyl-CoA <=> CoA + Acetoacetyl-CoA (R00238, EC 2.3.1.16, 2.3.1.9). Catalysed by acetyl-CoA C-acetyltransferase: HKX69_04655, HKX69_10770, HKX69_20445; acetyl-CoA acyltransferase: HKX69_07615, HKX69_29600.
* [Dihydrolipoyllysine-residue (2-methylpropanoyl)transferase] S-(2-methylpropanoyl)dihydrolipoyllysine => 2-Methylpropanoyl-CoA + Enzyme N6-(dihydrolipoyl)lysine. 2-Methylpropanoyl-CoA + Enzyme N6-(dihydrolipoyl)lysine <=> CoA + [Dihydrolipoyllysine-residue (2-methylpropanoyl)transferase] S-(2-methylpropanoyl)dihydrolipoyllysine (R02662, EC 2.3.1.168). Catalysed by 2-oxoisovalerate dehydrogenase E2 component (dihydrolipoyl transacylase): HKX69_16930, HKX69_16990.
* 2-Methylpropanoyl-CoA => 2-Methylprop-2-enoyl-CoA. 2-Methylpropanoyl-CoA + Acceptor <=> 2-Methylprop-2-enoyl-CoA + Reduced acceptor (R02661, EC 1.3.8.5, 1.3.8.7). Catalysed by acyl-CoA dehydrogenase: HKX69_27700; short-chain 2-methylacyl-CoA dehydrogenase: HKX69_21870.
* 2-Methylprop-2-enoyl-CoA => (S)-3-Hydroxyisobutyryl-CoA. 2-Methylprop-2-enoyl-CoA + H2O <=> (S)-3-Hydroxyisobutyryl-CoA (R04224, EC 4.2.1.17). Catalysed by enoyl-CoA hydratase: HKX69_10420; 3-hydroxyacyl-CoA dehydrogenase / enoyl-CoA hydratase / 3-hydroxybutyryl-CoA epimerase: HKX69_04650.
* (S)-3-Hydroxyisobutyrate <=> (S)-Methylmalonate semialdehyde. (S)-3-Hydroxyisobutyrate + NAD+ <=> (S)-Methylmalonate semialdehyde + NADH + H+ (R05066, EC 1.1.1.31). Catalysed by 3-hydroxyisobutyrate dehydrogenase: HKX69_04935, HKX69_31295, HKX69_33160.
* (S)-Methylmalonate semialdehyde => Methylmalonate. (S)-Methylmalonate semialdehyde + NAD+ + H2O <=> Methylmalonate + NADH + H+ (R03869, EC 1.2.1.3). Catalysed by aldehyde dehydrogenase (NAD+): HKX69_12900, HKX69_15445, HKX69_27595.
* Methylmalonate => (R)-Methylmalonyl-CoA. Methylmalonate + CoA + ATP <=> (R)-Methylmalonyl-CoA + AMP + Diphosphate (R03383, EC 6.2.1.-). Catalysed by malonyl-CoA/methylmalonyl-CoA synthetase: HKX69_23835.
* 3-Methylcrotonyl-CoA <=> 3-Hydroxyisovaleryl-CoA. 3-Hydroxyisovaleryl-CoA <=> 3-Methylcrotonyl-CoA + H2O (R04137, EC 4.2.1.17). Catalysed by enoyl-CoA hydratase: HKX69_10420; 3-hydroxyacyl-CoA dehydrogenase / enoyl-CoA hydratase / 3-hydroxybutyryl-CoA epimerase: HKX69_04650.
* Acetoacetate => Acetoacetyl-CoA. ATP + Acetoacetate + CoA <=> AMP + Diphosphate + Acetoacetyl-CoA (R01357, EC 6.2.1.16). Catalysed by acetoacetyl-CoA synthetase: HKX69_06470, HKX69_29275.
* L-Valine <=> 3-Methyl-2-oxobutanoic acid. L-Valine + 2-Oxoglutarate <=> 3-Methyl-2-oxobutanoic acid + L-Glutamate (R01214, EC 2.6.1.42). Catalysed by branched-chain amino acid aminotransferase: HKX69_10060, HKX69_28535.
* L-Valine <=> 3-Methyl-2-oxobutanoic acid. L-Valine + H2O + NAD+ <=> 3-Methyl-2-oxobutanoic acid + Ammonia + NADH + H+ (R01434, EC 1.4.1.23). Catalysed by valine dehydrogenase (NAD+): HKX69_18220.
* 2-Methyl-3-oxopropanoate => Propanoyl-CoA. 2-Methyl-3-oxopropanoate + CoA + NAD+ <=> Propanoyl-CoA + CO2 + NADH + H+ (R00922, EC 1.2.1.27). Catalysed by malonate-semialdehyde dehydrogenase (acetylating) / methylmalonate-semialdehyde dehydrogenase: mmsA (HKX69_22185).
* L-Isoleucine <=> (S)-3-Methyl-2-oxopentanoic acid. L-Isoleucine + 2-Oxoglutarate <=> (S)-3-Methyl-2-oxopentanoic acid + L-Glutamate (R02199, EC 2.6.1.42). Catalysed by branched-chain amino acid aminotransferase: HKX69_10060, HKX69_28535.
* L-3-Aminoisobutanoate <=> (S)-Methylmalonate semialdehyde. L-3-Aminoisobutanoate + 2-Oxoglutarate <=> (S)-Methylmalonate semialdehyde + L-Glutamate (R04188, EC 2.6.1.22). Catalysed by 4-aminobutyrate aminotransferase / (S)-3-amino-2-methylpropionate transaminase / 5-aminovalerate transaminase: gabT (HKX69_09270).

This pathway is Valine, leucine and isoleucine degradation - Streptomyces argyrophylli.
KEGG pathway sarg00280
Class: Metabolism > Amino acid metabolism

[Modules complete in this genome]
* Propanoyl-CoA metabolism, propanoyl-CoA => succinyl-CoA (M00741)
